Transport, Outer Membrane Porin in Pseudomonas syringae pv tomato str DC3000
Subsystem of EMBL GEMs Pseudomonas syringae pv tomato str DC3000, a genome-scale metabolic model of Pseudomonas syringae pv tomato str DC3000. It holds 99 reactions and 12 genes.
The model file names no subsystems; reactions are grouped by the subsystem or pathway that their identifiers have in BiGG, VMH, KEGG or MetaCyc, so a group may be only a fragment of its pathway.

1. 3 hydroxyphenylacetic acid transport via diffusion extracellular to periplasm
   3 Hydroxyphenylacetic acid [extracellular space] <-> 3 Hydroxyphenylacetic acid [periplasm]
   Genes: NP_793272.1

2. LalaDgluMdapDala (pentapeptide) transport via diffusion (extracellular to periplasm)
   L-alanine-D-glutamate-meso-2,6-diaminoheptanedioate-D-alanine [extracellular space] <-> L-alanine-D-glutamate-meso-2,6-diaminoheptanedioate-D-alanine [periplasm]

3. 4-aminobutyrate transport via diffusion (extracellular to periplasm)
   4-Aminobutanoate [extracellular space] <-> 4-Aminobutanoate [periplasm]

4. Acetate transport via diffusion (extracellular to periplasm)
   Acetate [extracellular space] <-> Acetate [periplasm]
   Genes: NP_791331.1

5. Adenine transport via diffusion (extracellular to periplasm)
   Adenine [extracellular space] <-> Adenine [periplasm]

6. Alpha-ketoglutarate transport via diffusion (extracellular to periplasm)
   2-Oxoglutarate [extracellular space] <-> 2-Oxoglutarate [periplasm]

7. L-alanine transport via diffusion (extracellular to periplasm)
   L-Alanine [extracellular space] <-> L-Alanine [periplasm]

8. Allantoin transport via diffusion (extracellular to periplasm)
   Allantoin [extracellular space] <-> Allantoin [periplasm]

9. GlcNAc-anhMurNAc transport via diffusion (extracellular to periplasm)
   N-Acetyl-D-glucosamine(anhydrous)N-Acetylmuramic acid [extracellular space] <-> N-Acetyl-D-glucosamine(anhydrous)N-Acetylmuramic acid [periplasm]

10. L-arabinose transport via diffusion (extracellular to periplasm)
   L-Arabinose [extracellular space] <-> L-Arabinose [periplasm]

11. L-arginine transport via diffusion (extracellular to periplasm)
   L-Arginine [extracellular space] <-> L-Arginine [periplasm]
   Genes: NP_793751.1

12. Arsenite transport via diffusion (extracellular to periplasm)
   Arsenite [extracellular space] <-> Arsenite [periplasm]

13. L-aspartate transport via diffusion (extracellular to periplasm)
   L-Aspartate [extracellular space] <-> L-Aspartate [periplasm]

14. Butanesulfonate transport via diffusion (extracellular to periplasm)
   Butanesulfonate [extracellular space] <-> Butanesulfonate [periplasm]
   Genes: NP_791331.1

15. Butyrate transport via diffusion (extracellular to periplasm)
   Butyrate (n-C4:0) [extracellular space] <-> Butyrate (n-C4:0) [periplasm]
   Genes: NP_791331.1

16. Calcium (Ca+2) transport via diffusion (extracellular to periplasm), EC 3.6.3.8
   Calcium [extracellular space] <-> Calcium [periplasm]
   Genes: NP_791331.1

17. Cadmium (Cd+2) transport via diffusion (extracellular to periplasm)
   Cadmium [extracellular space] <-> Cadmium [periplasm]
   Genes: NP_791331.1

18. Choline transport via diffusion (extracellular to periplasm)
   Choline [extracellular space] <-> Choline [periplasm]

19. Citrate transport via diffusion (extracellular to periplasm)
   Citrate [extracellular space] <-> Citrate [periplasm]
   Genes: NP_790890.1

20. Cellobiose transport transport via diffusion extracellular to periplasm
   Cellobiose [extracellular space] <-> Cellobiose [periplasm]
   Genes: NP_793272.1

21. Cellobiose transport via permease
   Cellobiose [periplasm] -> Cellobiose [cytosol]

22. Chloride (Cl-1) transport via diffusion (extracellular to periplasm)
   Chloride [extracellular space] <-> Chloride [periplasm]
   Genes: NP_791331.1

23. CO2 transport via diffusion (extracellular to periplasm)
   CO2 [extracellular space] <-> CO2 [periplasm]
   Genes: NP_791331.1

24. Cobalt (Co+2) transport via diffusion (extracellular to periplasm)
   Co2+ [extracellular space] <-> Co2+ [periplasm]
   Genes: NP_791331.1

25. Copper (Cu+2) transport via diffusion (extracellular to periplasm)
   Cu2+ [extracellular space] <-> Cu2+ [periplasm]
   Genes: NP_791331.1

26. Copper (Cu+1) transport via diffusion (extracellular to periplasm)
   Cu+ [extracellular space] <-> Cu+ [periplasm]
   Genes: NP_791331.1

27. D-arabinose transport via diffusion (extracellular to periplasm)
   D Arabinose [extracellular space] <-> D Arabinose [periplasm]
   Genes: NP_793272.1

28. Decanoate transport via diffusion (extracellular to periplasm)
   Decanoate (n-C10:0) [extracellular space] <-> Decanoate (n-C10:0) [periplasm]

29. Ethanesulfonate transport via diffusion (extracellular to periplasm)
   Ethanesulfonate [extracellular space] <-> Ethanesulfonate [periplasm]
   Genes: NP_791331.1 or NP_795049.1

30. Ethanol transport via diffusion (extracellular to periplasm)
   Ethanol [extracellular space] <-> Ethanol [periplasm]
   Genes: NP_791331.1

31. Iron (II) transport via diffusion (extracellular to periplasm)
   Fe2+ [extracellular space] <-> Fe2+ [periplasm]
   Genes: NP_791331.1

32. Iron (III) transport via diffusion (extracellular to periplasm)
   Fe3+ [extracellular space] <-> Fe3+ [periplasm]
   Genes: NP_791331.1

33. Formate transport via diffusion (extracellular to periplasm)
   Formate [extracellular space] <-> Formate [periplasm]
   Genes: NP_791331.1

34. D-fructose transport via diffusion (extracellular to periplasm)
   D-Fructose [extracellular space] <-> D-Fructose [periplasm]

35. Fumarate transport via diffusion (extracellular to periplasm)
   Fumarate [extracellular space] <-> Fumarate [periplasm]

36. Glycero-3-phosphocholine transport via diffusion (extracellular to periplasm)
   Sn-Glycero-3-phosphocholine [extracellular space] <-> Sn-Glycero-3-phosphocholine [periplasm]

37. D-galactonate transport via diffusion (extracellular to periplasm)
   D-Galactonate [extracellular space] <-> D-Galactonate [periplasm]

38. D-galactarte transport via diffusion (extracellular to periplasm)
   D-Galactarate [extracellular space] <-> D-Galactarate [periplasm]

39. D-galacturonate transport via diffusion (extracellular to periplasm)
   D-Galacturonate [extracellular space] <-> D-Galacturonate [periplasm]
   Genes: NP_791331.1

40. D-glucarate transport via diffusion (extracellular to periplasm)
   D-Glucarate [extracellular space] <-> D-Glucarate [periplasm]

41. Glucose transport via diffusion (extracellular to periplasm)
   D-Glucose [extracellular space] <-> D-Glucose [periplasm]
   Genes: NP_791125.1

42. D-glucuronat transport via diffusion (extracellular to periplasm)
   D-Glucuronate [extracellular space] <-> D-Glucuronate [periplasm]
   Genes: NP_791331.1

43. L-glutamate transport via diffusion (extracellular to periplasm)
   L-Glutamate [extracellular space] <-> L-Glutamate [periplasm]
   Genes: NP_794313.1

44. Glyceraldehyde transport via diffusion (extracellular to periplasm)
   D-Glyceraldehyde [extracellular space] <-> D-Glyceraldehyde [periplasm]

45. Glycine betaine transport via diffusion (extracellular to periplasm)
   Glycine betaine [extracellular space] <-> Glycine betaine [periplasm]

46. Glycerol-2-phosphate transport via diffusion (extracellular to periplasm)
   Glycerol 2-phosphate [extracellular space] <-> Glycerol 2-phosphate [periplasm]

47. D-glycerate transport via diffusion (extracellular to periplasm)
   (R)-Glycerate [extracellular space] <-> (R)-Glycerate [periplasm]

48. Glycerol transport via diffusion (extracellular to periplasm)
   Glycerol [extracellular space] <-> Glycerol [periplasm]
   Genes: NP_791125.1 or NP_791331.1

49. Glycine transport via diffusion (extracellular to periplasm)
   Glycine [extracellular space] <-> Glycine [periplasm]
   Genes: NP_794313.1

50. H2O transport via diffusion (extracellular to periplasm)
   H2O [extracellular space] <-> H2O [periplasm]
   Genes: NP_791331.1 or NP_793037.1 or NP_793735.1 or NP_793878.1 (can also be spontaneous)

51. Hydrogen transport via diffusion (extracellular to periplasm)
   H2 [extracellular space] <-> H2 [periplasm]
   Genes: NP_791331.1

52. 3-hydroxycinnamic acid transport via diffusion (extracellular to periplasm)
   3-hydroxycinnamic acid [extracellular space] <-> 3-hydroxycinnamic acid [periplasm]

53. L-histidine transport via diffusion (extracellular to periplasm)
   L-Histidine [extracellular space] <-> L-Histidine [periplasm]

54. 3-(3-hydroxyphenyl)propionate transport via diffusion (extracellular to periplasm)
   3-(3-hydroxy-phenyl)propionate [extracellular space] <-> 3-(3-hydroxy-phenyl)propionate [periplasm]

55. Proton transport via diffusion (extracellular to periplasm)
   H+ [extracellular space] <-> H+ [periplasm]
   Genes: NP_791331.1

56. Hypoxanthine transport via diffusion (extracellular to periplasm)
   Hypoxanthine [extracellular space] <-> Hypoxanthine [periplasm]
   Genes: NP_791331.1

57. Citrate transport via diffusion extracellular to periplasm
   Isocitrate [extracellular space] <-> Isocitrate [periplasm]
   Genes: NP_790890.1

58. L-isoleucine transport via diffusion (extracellular to periplasm)
   L-Isoleucine [extracellular space] <-> L-Isoleucine [periplasm]
   Genes: NP_791331.1

59. Isethionate transport via diffusion (extracellular to periplasm)
   Isethionic acid [extracellular space] <-> Isethionic acid [periplasm]
   Genes: NP_791331.1 or NP_795049.1

60. Potassium transport via diffusion (extracellular to periplasm)
   Potassium [extracellular space] <-> Potassium [periplasm]
   Genes: NP_791331.1

61. L-leucine transport via diffusion (extracellular to periplasm)
   L-Leucine [extracellular space] <-> L-Leucine [periplasm]
   Genes: NP_791331.1

62. L-lysine transport via diffusion (extracellular to periplasm)
   L-Lysine [extracellular space] <-> L-Lysine [periplasm]
   Genes: NP_791331.1 or NP_793751.1

63. D-Malate transport via diffusion (extracellular to periplasm)
   D-Malate [extracellular space] <-> D-Malate [periplasm]

64. Melibiose transport via diffusion (extracellular to periplasm)
   Melibiose [extracellular space] <-> Melibiose [periplasm]

65. Methanol transport via diffusion (extracellular to periplasm)
   Methanol [extracellular space] <-> Methanol [periplasm]
   Genes: NP_791331.1

66. L-methionine transport via diffusion (extracellular to periplasm)
   L-Methionine [extracellular space] <-> L-Methionine [periplasm]

67. Magnesium (Mg+2) transport via diffusion (extracellular to periplasm)
   Magnesium [extracellular space] <-> Magnesium [periplasm]
   Genes: NP_791331.1

68. Manganese (Mn+2) transport via diffusion (extracellular to periplasm)
   Mn2+ [extracellular space] <-> Mn2+ [periplasm]
   Genes: NP_791331.1

69. Molybdate transport via diffusion (extracellular to periplasm)
   Molybdate [extracellular space] <-> Molybdate [periplasm]
   Genes: NP_791331.1

70. Methanesulfonate transport via diffusion (extracellular to periplasm)
   Methanesulfonate [extracellular space] <-> Methanesulfonate [periplasm]
   Genes: NP_791331.1 or NP_795049.1

71. Sodium transport via diffusion (extracellular to periplasm)
   Sodium [extracellular space] <-> Sodium [periplasm]
   Genes: NP_791331.1

72. Ammonia transport via diffusion (extracellular to periplasm)
   Ammonium [extracellular space] <-> Ammonium [periplasm]
   Genes: NP_791331.1 (can also be spontaneous)

73. Nickel transport via diffusion (extracellular to periplasm)
   Nickel [extracellular space] <-> Nickel [periplasm]
   Genes: NP_791331.1

74. Nitrite transport via diffusion (extracellular to periplasm)
   Nitrite [extracellular space] <-> Nitrite [periplasm]
   Genes: NP_791331.1

75. Nitrate transport via diffusion (extracellular to periplasm)
   Nitrate [extracellular space] <-> Nitrate [periplasm]
   Genes: NP_791331.1

76. Oxaloacetate transport via diffusion extracellular to periplasm, EC 5.3.2.2
   Oxaloacetate [extracellular space] <-> Oxaloacetate [periplasm]

77. Octanoate transport via diffusion (extracellular to periplasm)
   Octanoate (n-C8:0) [extracellular space] <-> Octanoate (n-C8:0) [periplasm]

78. Orotate transport via diffusion (extracellular to periplasm)
   Orotate [extracellular space] <-> Orotate [periplasm]

79. L-phenylalanine transport via diffusion (extracellular to periplasm)
   L-Phenylalanine [extracellular space] <-> L-Phenylalanine [periplasm]

80. Phosphate transport via diffusion (extracellular to periplasm)
   Phosphate [extracellular space] <-> Phosphate [periplasm]
   Genes: NP_791331.1

81. Propionate transport via diffusion
   Propionate (n-C3:0) [extracellular space] <-> Propionate (n-C3:0) [periplasm]
   Genes: NP_791331.1

82. L-Prolinylglycine transport via diffusion (extracellular to periplasm)
   L-Prolinylglycine [extracellular space] <-> L-Prolinylglycine [periplasm]

83. Putrescine transport via diffusion (extracellular to periplasm)
   Putrescine [extracellular space] <-> Putrescine [periplasm]

84. Pyruvate transport via diffusion (extracellular to periplasm)
   Pyruvate [extracellular space] <-> Pyruvate [periplasm]
   Genes: NP_791331.1

85. Raffinose transport transport via diffusion extracellular to periplasm
   Raffinose [extracellular space] <-> Raffinose [periplasm]
   Genes: NP_793272.1

86. Ribose transport via diffusion (extracellular to periplasm)
   D-Ribose [extracellular space] <-> D-Ribose [periplasm]

87. Sulfate transport via diffusion (extracellular to periplasm)
   Sulfate [extracellular space] <-> Sulfate [periplasm]
   Genes: NP_791331.1

88. Succinate transport via diffusion (extracellular to periplasm)
   Succinate [extracellular space] <-> Succinate [periplasm]

89. Sucrose transport transport via diffusion (extracellular to periplasm)
   Sucrose [extracellular space] <-> Sucrose [periplasm]
   Genes: NP_790729.1

90. Sucrose transport via permease
   Sucrose [periplasm] -> Sucrose [cytosol]

91. Sulfoaceate transport via diffusion (extracellular to periplasm)
   Sulfoacetate [extracellular space] <-> Sulfoacetate [periplasm]
   Genes: NP_791331.1

92. D-tartrate transport via diffusion (extracellular to periplasm)
   D-tartrate [extracellular space] <-> D-tartrate [periplasm]

93. Taurine transport via diffusion (extracellular to periplasm)
   Taurine [extracellular space] <-> Taurine [periplasm]
   Genes: NP_791331.1 or NP_795049.1

94. Thiosulfate transport via diffusion (extracellular to periplasm)
   Thiosulfate [extracellular space] <-> Thiosulfate [periplasm]
   Genes: NP_791331.1

95. L-tyrosine transport via diffusion (extracellular to periplasm)
   L-Tyrosine [extracellular space] <-> L-Tyrosine [periplasm]
   Genes: NP_790218.1

96. L-valine transport via diffusion (extracellular to periplasm)
   L-Valine [extracellular space] <-> L-Valine [periplasm]
   Genes: NP_791331.1

97. D-xylose transport via diffusion (extracellular to periplasm)
   D-Xylose [extracellular space] <-> D-Xylose [periplasm]

98. L-xylulose transport via diffusion (extracellular to periplasm)
   L-Xylulose [extracellular space] <-> L-Xylulose [periplasm]

99. Zinc (Zn+2) transport via diffusion (extracellular to periplasm)
   Zinc [extracellular space] <-> Zinc [periplasm]
   Genes: NP_791331.1